Cobalamine/B12 biosynthesis in Ottowia oryzae KADR8-3

Genome GCF_003008535.1 (Betaproteobacteria); 9 of 24 orthologous groups present.

- CysG, Uroporphyrinogen-III C-methyltransferase (COG0007; EC 2.1.1.107): C6570_RS09380 (WP_106702966.1, 270 aa), C6570_RS13770 (WP_106704704.1, 269 aa)
- BtuR, ATP:corrinoid adenosyltransferase (COG2109; EC 2.5.1.17): C6570_RS09695 (WP_106703020.1, 189 aa)
- PduO, Cob(II)alamin adenosyltransferase (COG2096; EC 2.5.1.17): C6570_RS02880 (WP_106701876.1, 194 aa)
- CobQ, Cobyric acid synthase (COG1492; EC 6.3.5.10): C6570_RS09755 (WP_123812242.1, 610 aa)
- CbiB, Cobalamin biosynthesis protein CobD/CbiB (COG1270; EC 6.3.1.10): C6570_RS07565 (WP_106702669.1, 331 aa), C6570_RS09720 (WP_106704623.1, 320 aa)
- CobU, Adenosyl cobinamide kinase/adenosyl cobinamide phosphate guanylyltransferase (COG2087; EC 2.7.7.62;EC 2.7.1.156): C6570_RS09670 (WP_106703015.1, 219 aa)
- CobS, Cobalamin synthase CobS (adenosylcobinamide-GDP ribazoletransferase) (COG0368; EC 2.7.8.26): C6570_RS09770 (WP_106704627.1, 268 aa)
- SirB, Sirohydrochlorin ferrochelatase (COG2138; EC 4.99.1.3): C6570_RS11275 (WP_106703294.1, 129 aa)
- CobT, NaMN:DMB phosphoribosyltransferase (COG2038; EC 2.4.2.21): C6570_RS09765 (WP_106703030.1, 352 aa)
Not found in this genome: CobF (COG2243), CobJ (COG1010), CobM (COG2875), CobK (COG2099), CobL (COG2241), CobL (COG2242), CobH (COG2082), CobB (COG1797), CobN (COG1429), CobT2 (COG4547), CobY (COG2266), CbiK (COG4822), CbiG (COG2073), CbiD (COG1903), CbiZ (COG1865)
